One subsystem of 1931275.8 (emmamglass/ProbioticsAndWomensHealth), a genome-scale metabolic model of Neisseria dumasiana: 3 reactions and 3 genes.
The model file names no subsystems; reactions are grouped by the subsystem or pathway that their identifiers have in BiGG, VMH, KEGG or MetaCyc, so a group may be only a fragment of its pathway.
Identifiers like ppul:RO07_21795 are KEGG genes, often of other species, which seem to stand in for this genome's matching genes.

reaction | equation | compartment | EC | gene rule | PMID
R07385 | Plasmenylethanolamine + H2O <=> Aminoethanol + 2-Acyl-1-(1-alkenyl)-sn-glycero-3-phosphate + H+ | cytosol | 3.1.4.4 | ppul:RO07_21795 or sur:STAUR_1157 | -
Plasmanylcholine 2-acylhydrolase | 1-Radyl-2-acyl-sn-glycero-3-phosphocholine + H2O <=> 1-Alkyl-sn-glycero-3-phosphocholine + Carboxylic acid + H+ | cytosol | 3.1.1.4 | nzo:SAMEA4504057_0745 | -
Plasmenylethanolamine 2-acylhydrolase | H2O + Plasmenylethanolamine <=> 1-Alkenylglycerophosphoethanolamine + Carboxylic acid + H+ | cytosol | 3.1.1.4 | nzo:SAMEA4504057_0745 | -

Genes: ppul:RO07_21795, sur:STAUR_1157, nzo:SAMEA4504057_0745

Subsystem: Ether lipid metabolism